Isoprenoid biosynthesis in Nordella HKS 07

Genome GCF_011046735.1 (Alphaproteobacteria); 11 of 18 orthologous groups present.

- GlpA, Glycerol-3-phosphate dehydrogenase (COG0578; EC 1.1.5.3): G5V57_RS05685 (WP_165166583.1, 511 aa), G5V57_RS07820 (WP_165166970.1, 501 aa), G5V57_RS19530 (WP_246737290.1, 510 aa)
- GpsA, Glycerol-3-phosphate dehydrogenase (COG0240; EC 1.1.1.94): G5V57_RS09355 (WP_165167239.1, 352 aa), G5V57_RS09920 (WP_165167340.1, 329 aa)
- DAK1, Dihydroxyacetone kinase (COG2376; EC 2.7.1.29;EC 2.7.1.121): G5V57_RS12870 (WP_165167892.1, 200 aa), G5V57_RS12895 (WP_165167897.1, 329 aa)
- GldA, Glycerol dehydrogenase (COG0371; EC 1.1.1.6): G5V57_RS01505 (WP_165165875.1, 432 aa), G5V57_RS09365 (WP_165167241.1, 443 aa), G5V57_RS15275 (WP_165168387.1, 433 aa)
- LldD, Isopentenyl-diphosphate delta-isomerase (COG1304; EC 5.3.3.2): G5V57_RS17935 (WP_165168947.1, 352 aa), G5V57_RS33875 (WP_165173668.1, 393 aa)
- IspA, Geranylgeranyl pyrophosphate synthase (COG0142; EC 2.5.1.10): G5V57_RS05755 (WP_246737549.1, 301 aa), G5V57_RS16830 (WP_165168749.1, 338 aa)
- IspD, 2-C-methyl-D-erythritol 4-phosphate cytidylyltransferase (COG1211; EC 2.7.7.60): G5V57_RS27685 (WP_165171464.1, 386 aa)
- IspE, 4-diphosphocytidyl-2-C-methyl-D-erythritol 2-phosphate synthase (COG1947; EC 2.7.1.148): G5V57_RS16680 (WP_165168723.1, 283 aa)
- IspF, 2-C-methyl-D-erythritol 2,4-cyclodiphosphate synthase (COG0245; EC 4.6.1.12): G5V57_RS27685 (WP_165171464.1, 386 aa)
- IspG, 4-hydroxy-3-methylbut-2-enyl diphosphate synthase IspG/GcpE (COG0821; EC 1.17.7.1;EC 1.17.7.3): G5V57_RS05770 (WP_165166598.1, 405 aa)
- IspH, 4-Hydroxy-3-methylbut-2-enyl diphosphate reductase IspH (COG0761; EC 1.17.7.4): G5V57_RS16525 (WP_165168697.1, 320 aa)
Not found in this genome: PksG (COG3425), HMG1 (COG1257), ERG12 (COG1577), ERG8 (COG3890), MVD1 (COG3407), Idi (COG1443), Dxr (COG0743)
